Organism: Spirodela polyrhiza
Source: MapMan bin assignment (PLAZA 5.0)

Genes assigned to this bin (1):
- Spipo1G0112600

MapMan bin: Protein biosynthesis > ribosome biogenesis > rRNA biosynthesis > ITS1 rRNA removal > pre-rRNA cleavage factor (SLX9)
Identifier: 17.1.1.8.2
Parent bin: Protein biosynthesis > ribosome biogenesis > rRNA biosynthesis > ITS1 rRNA removal
